Pathway: Homologous recombination - Mycolicibacterium flavescens
KEGG pathway mflv03440
Organism: Mycolicibacterium flavescens (Prokaryotes > Bacteria > Actinomycetota > Mycolicibacterium)
Derived from the reference map by orthology, which does not show that the pathway is active here.
Class: Genetic Information Processing > Replication and repair

## Genes
- ssb_2 (NCTC10271_05150): single-stranded DNA-binding protein [K03111]
- ssb_1 (NCTC10271_01653): single stranded DNA-binding protein [K03111]
- recF (NCTC10271_00004): DNA replication and repair protein RecF [K03629]
- recO (NCTC10271_01783): DNA repair protein RecO [K03584]
- recR (NCTC10271_00309): recombination protein RecR [K06187]
- recA (NCTC10271_03137): RecA protein [K03553]
- polA_2 (NCTC10271_02718): DNA polymerase I [K02335; EC 2.7.7.7]
- ruvA (NCTC10271_02997): Holliday junction DNA helicase subunit RuvA [K03550]
- ruvB (NCTC10271_02996): Holliday junction DNA helicase subunit RuvB [K03551; EC 5.6.2.4]
- ruvC (NCTC10271_02998): Holliday junction endonuclease RuvC [K01159; EC 3.1.21.10]
- recG (NCTC10271_03387): ATP-dependent DNA helicase RecG [K03655; EC 5.6.2.4]
- recB (NCTC10271_04211): DNA helicase/exodeoxyribonuclease V, beta subunit [K03582; EC 3.1.11.5]
- recC (NCTC10271_04210): DNA helicase/exodeoxyribonuclease V, gamma subunit [K03583; EC 3.1.11.5]
- recD (NCTC10271_04212): DNA helicase/exodeoxyribonuclease V, alpha subunit [K03581; EC 3.1.11.5]
- dnaE_1 (NCTC10271_02796): DNA-directed DNA polymerase III PolC [K02337; EC 2.7.7.7]
- dnaN (NCTC10271_00002): DNA polymerase III subunit beta [K02338; EC 2.7.7.7]
- dnaX_1 (NCTC10271_00303): DNA polymerase III subunits gamma and tau [K02343; EC 2.7.7.7]
- NCTC10271_01734: DNA polymerase III, delta subunit [K02340; EC 2.7.7.7]
- dnaX_2 (NCTC10271_00389): DNA polymerase III, delta'' subunit [K02341; EC 2.7.7.7]
- dnaQ (NCTC10271_00313): exonuclease, DNA polymerase III, epsilon subunit family [K02342; EC 2.7.7.7]
- polC (NCTC10271_01999): exonuclease, DNA polymerase III, epsilon subunit family [K02342; EC 2.7.7.7]
- priA_2 (NCTC10271_02891): primosomal protein N' (replication factor Y) -superfamily II helicase [K04066; EC 5.6.2.4]
